# Cell cycle organisation > cytokinesis > preprophase microtubule organization > mitosis division plane protein (TAN1)

Organism: Lolium perenne
Source: MapMan bin assignment (PLAZA 5.0)

Genes assigned to this bin (1):
- V3.Lp_chr1_0G15134

Identifier: 13.4.1.3
Parent bin: Cell cycle organisation > cytokinesis > preprophase microtubule organization
